DNA replication in Amycolatopsis thermoflava

Class: Genetic information processing. Proteins placed by automatic annotation (unreviewed entries).

Member: ribonucleoside-diphosphate reductase (EC 1.17.4.1). Genes: EDD35_6327 (A0A3N2H4T3), EDD35_6326 (A0A3N2H705)
  a 2'-deoxyribonucleoside 5'-diphosphate + [thioredoxin]-disulfide + H2O = a ribonucleoside 5'-diphosphate + [thioredoxin]-dithiol [RHEA:23252]
